Organism: Brassica rapa
Source: PlantRegMap

Genes with the motif in their promoter (1158):
LOC103842534, LOC103865479, LOC103835603, LOC103830784, LOC103873391, LOC103872879, LOC103874728, LOC103849567, LOC103856335, LOC103844968, LOC103838681, LOC103829852, LOC103843899, LOC103851544, LOC103868490, LOC103834870, LOC103845212, LOC103845403, LOC103852204, LOC103840636, LOC103845393, LOC103870079, LOC103874957, LOC103846978, LOC103838682,
LOC103862217, LOC103848996, LOC103856227, LOC103835086, LOC103834939, LOC103832084, LOC103863635, LOC103842577, LOC103859511, LOC103845610, LOC103844021, LOC103851974, LOC103868879, LOC103852291, LOC103874680, LOC103866963, LOC103832529, LOC103861226, LOC103832846, LOC103859900, LOC103845197, LOC103859180, LOC103828313, LOC103869913, LOC103861849,
LOC103861892, LOC103870004, LOC103866551, LOC103834286, LOC103838510, LOC103838220, LOC103846666, LOC103869522, LOC103835130, LOC103873783, LOC103843724, LOC103856504, LOC103870229, LOC103843057, LOC103868705, LOC103855041, LOC103864506, LOC103836724, LOC103875216, LOC103856861, LOC103862180, LOC103847716, LOC103854710, LOC103852167, LOC103840957,
LOC103869091, LOC103840547, LOC103832947, LOC103838337, LOC103862820, LOC103859461, LOC103828067, LOC103851298, LOC103866534, LOC103874001, LOC103861749, LOC103830376, LOC103838556, LOC103870720, LOC103867404, LOC103834234, LOC103834740, LOC103834061, LOC103836198, LOC103867628, LOC103852124, LOC103856701, LOC103837754, LOC103828624, LOC103865004,
LOC103860855, LOC103828901, LOC103839544, LOC103859397, LOC103836564, LOC103872472, LOC103865130, LOC103842058, LOC103855326, LOC103857833, LOC103841704, LOC103867742, LOC103853746, LOC103844235, LOC103831146, LOC103835197, LOC103861459, LOC103842502, LOC103871028, LOC103840004, LOC103855118, LOC103829703, LOC103843327, LOC103831218, LOC103870398,
LOC103850341, LOC103865109, LOC103857600, LOC103830103, LOC103845725, LOC103866157, LOC103853022, LOC103830856, LOC103874442, LOC103853252, LOC103860474, LOC103854849, LOC103858652, LOC103843523, LOC103853259, LOC103848810, LOC103846320, LOC103834955, LOC103841441, LOC103860048, LOC103840900, LOC103841495, LOC103844222, LOC103857766, LOC103837515,
LOC103841494, LOC103848467, LOC103828373, LOC103855069, LOC103850033, LOC103831496, LOC103855301, LOC103838189, LOC103859531, LOC103850008, LOC103845400, LOC103845879, LOC103830731, LOC103828039, LOC103875013, LOC103860656, LOC103865763, LOC103856026, LOC103863268, LOC103859643, LOC103858886, LOC103869699, LOC103830938, LOC103854272, LOC103829941,
LOC103836393, LOC103867083, LOC103857156, LOC103862398, LOC103862591, LOC103863792, LOC103846908, LOC103847777, LOC103839395, LOC103864638, LOC103871215, LOC103861099, LOC103870184, LOC103870799, LOC103858263, LOC103828543, LOC103832385, LOC103834676, LOC103860270, LOC103855357, LOC103833609, LOC103850879, LOC103831060, LOC103872507, LOC103868301,
LOC103844949, LOC103856500, LOC103837789, LOC103873870, LOC103872075, LOC103836654, LOC103858770, LOC103844713, LOC103859885, LOC103870228, LOC103861664, LOC103870463, LOC103860589, LOC103846385, LOC103833465, LOC103857378, LOC103862483, LOC103842679, LOC103865687, LOC103841980, LOC103838086, LOC103828464, LOC103849576, LOC103866799, LOC103837410,
LOC103873797, LOC103860663, LOC103861217, LOC103870394, LOC103864623, LOC103838732, LOC103841331, LOC103840839, LOC103850790, LOC103828190, LOC103829078, LOC103849501, LOC103868786, LOC103827911, LOC103836895, LOC103857176, LOC103857105, LOC103844342, LOC103841210, LOC103841016, LOC103864669, LOC103833231, LOC103868579, LOC103834075, LOC103828008,
LOC103875321, LOC103835157, LOC103831495, LOC103870309, LOC103857142, LOC103836532, LOC103858279, LOC103829373, LOC103839989, LOC103867785, LOC103869158, LOC103835532, LOC103834135, LOC103865583, LOC103833504, LOC103871689, LOC103856883, LOC103854095, LOC103829312, TRNAS-AGA, LOC103855525, LOC103835974, LOC103856506, LOC103854257, LOC103872469,
LOC103855339, LOC103873930, LOC103854330, LOC103870792, LOC103870793, LOC103854664, LOC103866637, LOC103863146, LOC103828203, LOC103847624, LOC103828430, LOC103872581, LOC103827732, LOC103840520, LOC103857283, LOC103831421, LOC103845424, LOC103854735, LOC103873064, LOC103855546, LOC103868077, LOC103870416, LOC103847169, LOC103856153, LOC103870479,
LOC103868528, LOC103851035, LOC103867953, LOC103869433, LOC103867116, LOC103856288, LOC103845071, LOC103839269, LOC103827771, LOC103830812, LOC103843083, LOC103831848, LOC103836233, LOC103837855, LOC103864229, LOC103860054, LOC103862614, TRNAE-UUC, LOC103863208, LOC103863833, LOC103835616, LOC103858925, LOC103847365, LOC103869869, LOC103841190,
LOC103834519, LOC103844747, LOC103839621, LOC103848949, LOC103837123, LOC103870308, LOC103839037, LOC103834409, LOC103872597, LOC103845382, LOC103831151, LOC103856292, LOC103833854, LOC103849367, LOC103867216, LOC103844858, LOC103849437, LOC103842529, LOC103853769, LOC103839575, LOC103832821, LOC103831524, LOC103841303, LOC103842675, LOC103832943,
LOC103872777, LOC103867337, LOC103833021, LOC103843938, LOC103870937, LOC103828879, LOC103839129, LOC103866835, LOC103845667, LOC103839210, LOC103840311, LOC103835599, LOC103857971, LOC103836768, LOC103839061, LOC103863175, LOC103846081, LOC103834384, LOC103860790, LOC103836023, LOC103832006, LOC103860377, LOC103850582, LOC103870395, LOC103833078,
LOC103863759, LOC103863187, LOC103833660, LOC103835041, LOC103832011, LOC103841048, LOC103871578, LOC103851866, LOC103869205, LOC103838440, LOC103857470, LOC103865885, LOC103827693, LOC103854777, LOC103832251, LOC103843669, LOC103868998, LOC103836118, LOC103875145, LOC103836430, LOC103855123, LOC103832795, LOC103849329, LOC103847100, LOC103858768,
LOC103840219, LOC103862227, LOC103827910, LOC103864274, LOC103857979, LOC103865101, LOC103838228, LOC103867188, LOC103871402, LOC103830761, LOC103827726, LOC103852208, LOC103837402, LOC103843059, LOC103856044, LOC103834699, LOC103827653, LOC103858505, LOC103828933, LOC103867059, LOC103848112, LOC103869180, LOC103836388, LOC103856289, LOC103847007,
LOC103851163, LOC103852507, LOC103865795, LOC103850776, LOC103867823, LOC103850027, LOC103860834, LOC103874617, LOC103845391, LOC103836053, LOC103852552, LOC103875016, LOC103836585, LOC103873803, LOC103830888, LOC103831269, LOC103865730, LOC103868079, LOC103854340, LOC103838454, LOC103853879, LOC103836677, LOC103859807, LOC103859734, LOC103827741,
LOC103830722, LOC103833405, LOC103857761, LOC103842006, LOC103855101, LOC103870016, LOC103860709, LOC103849800, LOC103848103, LOC103827806, LOC103847435, LOC103866318, LOC103868676, LOC103873505, LOC103831543, LOC103856056, LOC103843681, LOC103843900, LOC103874684, LOC103840956, LOC103834305, LOC103863950, LOC103832782, LOC103846369, LOC103852964,
LOC103846001, LOC103875105, LOC103835367, LOC103837407, LOC103865097, LOC103846351, LOC103866760, LOC103834450, LOC103841302, LOC103837378, LOC103852436, LOC103859344, LOC103846708, LOC103874288, LOC103835836, LOC103852079, LOC103846625, LOC103847205, LOC103844089, LOC103862550, LOC103840711, LOC103832861, LOC103873149, LOC103850880, LOC103855778,
LOC103845777, LOC103834984, LOC103851658, LOC103874380, LOC103835651, LOC103872359, LOC103865058, LOC103840827, LOC103846394, LOC103854617, LOC103835412, LOC103830034, LOC103834114, LOC103836196, TRNAR-UCU, LOC103873279, LOC103846210, LOC103857914, LOC103866050, LOC103832819, LOC103870429, LOC103868074, LOC103858428, LOC103858759, LOC103835192,
LOC103868741, LOC103843484, LOC103874410, LOC103872080, LOC103832532, LOC103873643, LOC103857121, LOC103837062, LOC103858921, LOC103867880, LOC103852887, LOC103848586, LOC103869576, LOC103875220, LOC103858588, LOC103874297, LOC103830962, LOC103872146, LOC103845828, LOC103862609, LOC103840628, LOC103874400, LOC103852533, LOC103866850, LOC103845293,
LOC103854306, LOC103831022, LOC103842893, LOC103836497, LOC103835033, LOC103846741, LOC103831630, LOC103858162, LOC103865956, LOC103828545, LOC103871275, LOC103836844, TRNAL-CAA, LOC103866167, LOC103829882, LOC103830603, LOC103869363, LOC103829972, LOC103830031, LOC103843015, LOC103846433, LOC103856074, LOC103835915, LOC103845588, LOC103859064,
LOC103839535, LOC103868904, LOC103829397, LOC103846370, LOC103873530, LOC103858003, LOC103860437, LOC103853292, LOC103854913, LOC103864502, LOC103863276, LOC103829992, LOC103839054, LOC103866523, LOC103855015, LOC103856432, LOC103850966, LOC103829404, LOC103844224, LOC103835580, LOC103875435, LOC103864336, LOC103844038, LOC103872115, LOC103844930,
LOC103837953, LOC103863495, LOC103874668, LOC103864975, LOC103840791, LOC103831861, LOC103859799, LOC103865605, LOC103871249, LOC103846936, LOC103857906, LOC103849638, LOC103858645, LOC103856626, LOC103868112, LOC103853888, LOC103873043, LOC103847652, LOC103849711, LOC103872857, LOC103838405, LOC103844344, LOC103850976, LOC103860515, LOC103865082,
LOC103854749, LOC103838118, LOC103853445, LOC103867861, LOC103840276, LOC103871445, LOC103855590, LOC103855917, LOC103858368, LOC103836869, LOC103862620, LOC103833022, LOC103844006, LOC103865880, LOC103834824, LOC103862136, LOC103859946, LOC103854998, LOC103835145, LOC103871306, LOC103840135, LOC103829388, LOC103868048, LOC103836477, LOC103842464,
LOC103834121, LOC103857537, LOC103836503, LOC103857354, LOC103860301, LOC103870185, LOC103833560, LOC103835044, LOC103830127, LOC103848723, LOC103850001, LOC103842236, LOC103841142, LOC103835722, LOC103869279, LOC103847662, LOC103852365, LOC103850690, LOC103840441, LOC103866524, LOC103847371, LOC103860719, LOC103858981, LOC103834150, LOC103838066,
LOC103846589, LOC103869817, LOC103860703, LOC103864993, LOC103868755, LOC103852694, LOC103854966, LOC103845793, LOC103852051, LOC103832505, LOC103864019, LOC103858203, LOC103851926, LOC103871230, LOC103837805, LOC103861326, LOC103873593, LOC103859237, LOC103854102, LOC103827819, LOC103850336, LOC103874029, LOC103834951, LOC103854256, LOC103838994,
LOC103857781, LOC103853561, LOC103830853, LOC103864112, LOC103834452, LOC103842990, LOC103870710, LOC103859142, LOC103850513, LOC103845615, LOC103850273, LOC103832381, LOC103829942, LOC103834868, LOC103849968, LOC103852171, LOC103848821, LOC103844352, LOC103851851, LOC103848742, LOC103845423, LOC103827602, LOC103835931, LOC103863004, LOC103864151,
LOC103836473, LOC103850191, LOC103844554, LOC103858874, LOC103874574, LOC103872082, LOC103871792, LOC103840201, LOC103840374, LOC103835815, LOC103858765, LOC103831975, LOC103843865, LOC103858986, LOC103844533, LOC103864708, LOC103839851, LOC103829517, LOC103871654, LOC103835752, LOC103832003, LOC103850999, TRNAT-CGU, LOC103853545, LOC103846549,
LOC103875015, LOC103828807, LOC103847643, LOC103828412, LOC103839287, LOC103833275, LOC103859969, LOC103854245, LOC103852869, LOC103833949, LOC103864992, LOC103872582, LOC103855137, LOC103851370, LOC103836175, LOC103863357, LOC103851787, LOC103859500, LOC103828531, LOC103870713, LOC103868422, LOC103859350, LOC103838237, LOC103869868, LOC103873966,
TRNAA-CGC, LOC103854713, LOC103867997, LOC103846498, LOC103834387, LOC103840732, LOC103840331, LOC103836785, LOC103835375, LOC103838369, LOC103833580, LOC103866686, LOC103842828, LOC103845577, LOC103844319, LOC103872485, LOC103856604, LOC103839740, LOC103857575, LOC103827512, LOC103860517, LOC103871370, LOC103874550, LOC103851691, LOC103845318,
LOC103855794, LOC103853413, LOC103856048, LOC103830287, LOC103833240, LOC103856603, LOC103847634, LOC103865988, LOC103873296, LOC103846780, LOC103844550, LOC103843412, LOC103833837, LOC103871917, LOC103859316, LOC103866189, LOC103865143, LOC103868333, LOC103869078, LOC103829781, LOC103874049, LOC103835358, LOC103834940, LOC103837081, LOC103856772,
LOC103838095, LOC103828354, LOC103861341, LOC103835359, LOC103829299, LOC103871828, LOC103866260, LOC103875091, LOC103861891, LOC103845535, LOC103837880, LOC103843941, LOC103859088, LOC103840558, LOC103867212, LOC103846251, LOC103868718, LOC103868968, LOC103873936, LOC103841060, LOC103856929, LOC103837573, LOC103870627, LOC103834846, LOC103836865,
LOC103850900, LOC103829754, LOC103837077, LOC103846767, LOC103860464, LOC103859115, LOC103861453, LOC103858977, LOC103836924, LOC103829354, LOC103828308, LOC103861257, LOC103843252, LOC103830557, LOC103855098, LOC103859626, LOC103846147, LOC103827997, LOC103845162, TRNAN-GUU, LOC103865659, LOC103863493, LOC103834926, LOC103846443, LOC103831631,
LOC103837124, LOC103846918, LOC103866891, LOC103870472, LOC103833137, LOC103861729, LOC103866486, LOC103842232, LOC103849665, LOC103845636, LOC103865828, LOC103831931, LOC103860029, LOC103844560, LOC103857983, LOC103867312, LOC103874462, LOC103846200, LOC103862240, LOC103839766, LOC103866061, LOC103831871, LOC103875438, LOC103860353, LOC103838121,
LOC103840346, LOC103854859, LOC103837811, LOC103839845, LOC103861889, LOC103827684, LOC103868665, LOC103842219, LOC103830357, LOC103859560, LOC103871599, LOC103858393, LOC103855368, LOC103847776, LOC103866456, LOC103830226, LOC103870300, LOC103837506, LOC103868355, LOC103870287, LOC103844050, LOC103852283, LOC103861240, LOC103867022, LOC103867234,
LOC103863900, LOC103859706, LOC103861560, LOC103846335, LOC103851365, LOC103868517, TRNAA-UGC, LOC103858730, LOC103848372, LOC103834469, LOC103858457, LOC103869656, LOC103829771, LOC103843736, LOC103872675, LOC103854697, LOC103856667, LOC103850189, LOC103836855, LOC103843624, LOC103838353, LOC103872473, LOC103857457, LOC103864290, LOC103842303,
LOC103864516, LOC103844390, LOC103857901, TRNAL-UAA, LOC103846114, LOC103869310, LOC103866749, LOC103848891, LOC103839286, LOC103874939, LOC103862073, LOC103849341, LOC103866273, LOC103850302, LOC103843793, LOC103863117, LOC103839256, LOC103868903, LOC103865361, LOC103845786, LOC103861405, LOC103835822, LOC103836767, LOC103830869, LOC103855760,
LOC103845638, LOC103852935, LOC103868061, LOC103854297, LOC103853454, LOC103845533, LOC103841245, LOC103855002, TRNAT-UGU, LOC103847680, LOC103866350, LOC103862168, LOC103863917, LOC103841181, LOC103856995, LOC103829556, LOC103842370, LOC103844753, LOC103865450, LOC103839779, LOC103875268, LOC103856510, LOC103869702, LOC103865648, LOC103848170,
LOC103862287, LOC103864002, LOC103867572, LOC103860102, LOC103870925, LOC103872347, LOC103852570, LOC103855016, LOC103830999, LOC103864205, TRNAP-CGG, LOC103834398, LOC103856739, LOC103845694, LOC103848938, LOC103857898, LOC103851605, LOC103870041, LOC103837799, LOC103828605, LOC103843937, LOC103858220, LOC103837767, LOC103855124, LOC103856149,
LOC103853588, LOC103850722, LOC103870396, LOC103875155, LOC103873382, LOC103845737, LOC103872735, LOC103837150, LOC103875048, LOC103830718, LOC103829502, LOC103853600, LOC103860340, LOC103845637, LOC103830381, LOC103850525, LOC103831955, LOC103870712, LOC103860722, LOC103864311, LOC103847493, LOC103840297, LOC103840239, LOC103846164, LOC103854397,
LOC103832629, LOC103860745, LOC103856390, LOC103837892, LOC103865582, LOC103852085, LOC103852305, LOC103833456, LOC103833312, LOC103835750, LOC103834337, LOC103856969, LOC103862751, LOC103873934, LOC103871400, LOC103837188, LOC103849565, LOC103846456, LOC103837200, LOC103840296, LOC103865931, LOC103838557, LOC103873334, LOC103856957, LOC103862772,
LOC103853033, LOC103853967, LOC103860705, LOC103838221, LOC103829396, LOC103856543, LOC103841648, LOC103842448, LOC103874318, LOC103838964, LOC103832402, LOC103863184, LOC103867504, LOC103832193, LOC103840772, LOC103249160, LOC103835629, LOC103864752, LOC103874186, LOC103874584, LOC103848097, LOC103855003, LOC103840151, LOC103860686, LOC103829640,
LOC103839652, LOC103870174, LOC103872892, LOC103871340, LOC103837558, LOC103853479, LOC103875121, LOC103870559, LOC103866052, LOC103865467, LOC103249150, TRNAR-UCG, LOC103856953, LOC103831404, LOC103863797, LOC103850493, LOC103873871, LOC103849586, LOC103867484, LOC103864559, LOC103842967, LOC103870742, LOC103855068, LOC103835484, LOC103867093,
LOC103847738, LOC103836180, LOC103843390, LOC103840318, LOC103835384, LOC103848211, LOC103848461, LOC103858055, LOC103851366, LOC103830246, LOC103830052, LOC103872102, LOC103873085, LOC103830613, LOC103852871, LOC103865206, LOC103845267, TRNAE-CUC, LOC103857120, LOC103834618, LOC103861496, LOC103851282, LOC103839528, LOC103857628, LOC103865240,
LOC103873486, LOC103834311, LOC103830769, LOC103827858, LOC103867240, LOC103872778, LOC103828371, LOC103844961

Regulon: LOC103872597 targets
